Phosphotransferase system (PTS) - Kinneretia aquatilis
KEGG pathway paqa02060
Organism: Kinneretia aquatilis (Prokaryotes > Bacteria > Betaproteobacteria > Roseateles)
The steps and any description are KEGG's general ones. This genome's genes are matched to them by orthology.
Class: Environmental Information Processing > Membrane transport

Interactions and regulation (reference wiring, genes placed by orthology)
  Key: -> activation, -| inhibition, => induced expression, =| repressed expression, --- binding, -+- dissociation, ..> indirect effect, -/- lost interaction, ... state change.
  ptsP -> K9V56_003915 [ptsH] (phosphorylation)
  K9V56_003915 [ptsH] -> K9V56_003910 [manXa] (phosphorylation)
  K9V56_003910 [manXa] is linked to D-Mannose 6-phosphate (relation type not given)
  D-Mannose is linked to K9V56_003910 [manXa] (relation type not given)
  Nitrogen is linked to ptsN (relation type not given)

Genes
  ptsP (K9V56_003925): phosphoenolpyruvate--protein phosphotransferase [K08483; EC 2.7.3.9]
  K9V56_003915: HPr family phosphocarrier protein [K02784]
  K9V56_003910: PTS fructose transporter subunit IIA [K02793; EC 2.7.1.191]
  ptsN (K9V56_021320): PTS IIA-like nitrogen regulatory protein PtsN [K02806; EC 2.7.1.-]
